Pathway: Calcium signaling pathway - Globicephala melas (long-finned pilot whale)
KEGG pathway gmf04020
Organism: Globicephala melas (long-finned pilot whale) (Eukaryotes > Animals > Mammals > Artiodactyla)
The steps and any description are KEGG's general ones. This genome's genes are matched to them by orthology.
Class: Environmental Information Processing > Signal transduction

[Interactions and regulation (reference wiring, genes placed by orthology)]
Key: -> activation, -| inhibition, => induced expression, =| repressed expression, --- binding, -+- dissociation, ..> indirect effect, -/- lost interaction, ... state change.
SLC8A3/SLC8A1/SLC8A2 is linked to Sodium cation and Calcium cation (relation type not given)
Calcium cation is linked to PLCD1/PLCD4/PLCD3 and MCU (relation type not given)
PLCD1/PLCD4/PLCD3 is linked to ITPR1/ITPR2 via D-myo-Inositol 1,4,5-trisphosphate
PLCD1/PLCD4/PLCD3 is linked to PRKCA/PRKCB/PRKCG via Diacylglycerol
ITPR1/ITPR2 is linked to Calcium cation (relation type not given)
PRKCA/PRKCB/PRKCG is linked to Calcium cation (relation type not given)
CHRM1 group (CHRM1, CHRM3, CHRM5, ADRB1, ADRB2, ADRB3, DRD1, HRH2, HTR5A, HTR6, HTR7, ADORA2A, ADORA2B, DRD5) -> GNAS/GNAL/138842343 [GNAS]
GNAS/GNAL/138842343 [GNAS] -> ADCY1 group (ADCY1, ADCY2, ADCY3, ADCY4, ADCY7, ADCY8, ADCY9)
ADCY1 group is linked to PRKACB/PRKACA via 3',5'-Cyclic AMP
PRKACB/PRKACA -| PLN (phosphorylation)
PLN -| ATP2A2/ATP2A3/ATP2A1
ATP2A2/ATP2A3/ATP2A1 is linked to Calcium cation (relation type not given)
ATP2B2 group (ATP2B2, ATP2B3, ATP2B1, ATP2B4) is linked to Calcium cation (relation type not given)
STIM1/STIM2 -> ORAI2/115855244 [ORAI1]
ORAI2/115855244 [ORAI1] is linked to Calcium cation (relation type not given)
SLN group (SLN, MRLN, ARLN, ERLN) -| ATP2A2/ATP2A3/ATP2A1
The complex of VDAC1/VDAC2/VDAC3 + PPIF + SLC25A4 group (SLC25A4, SLC25A6, SLC25A5, SLC25A31) is linked to Calcium cation (relation type not given)
TNNC1/TNNC2 is linked to Calcium cation (relation type not given)
CACNA1C group (CACNA1C, CACNA1D, CACNA1F, CACNA1S) is linked to Calcium cation (relation type not given)
CACNA1C group -> RYR1/RYR2/RYR3
RYR1/RYR2/RYR3 is linked to Calcium cation (relation type not given)
CACNA1A/CACNA1B/CACNA1E is linked to Calcium cation (relation type not given)
CACNA1G/CACNA1H/CACNA1I is linked to Calcium cation (relation type not given)
CHRNA7 group (CHRNA7, GRIN1, GRIN2A, GRIN2B, GRIN2C, GRIN2D, GRIN3A, GRIN3B, P2RX2, P2RX3, P2RX4, P2RX5, P2RX6, P2RX7) is linked to Calcium cation (relation type not given)
HRC --- TRDN
HRC --- ATP2A2/ATP2A3/ATP2A1
PHKG2 group (PHKG2, PHKG1, PHKB, PHKA2, PHKA1) --- CALM2 group (CALM2, CALM3, CALM1, CALML4, 115842197 [CALM], 115849936 [CALM], 115850276 [CALM])
CALM2 group -> MYLK2/MYLK3/MYLK4; PDE1A/PDE1C/PDE1B; ADCY1/ADCY3/ADCY8
CALM2 group is linked to Calcium cation (relation type not given)
CALM2 group --- NOS1/NOS2/NOS3
PPP3CC group (PPP3CC, PPP3CB, PPP3CA, PPP3R1) --- CALM2 group
PPP3CC group -> NFATC1 group (NFATC1, NFATC2, NFATC3, NFATC4) (dephosphorylation)
CAMK1D group (CAMK1D, CAMK1, CAMK1G, CAMK2A, CAMK2G, CAMK2D, CAMK2B, CAMK4) --- CALM2 group
EGF group (EGF, TGFA, PDGFA, PDGFB, PDGFD, PDGFC, FGF1, FGF2, FGF18, FGF17, FGF4, FGF3, FGF6, FGF7, FGF22, FGF16, FGF8, FGF5, FGF10, FGF9, FGF20, FGF21, FGF23, VEGFB, VEGFC, NGF, HGF, MST1, GDNF) -> EGFR group (EGFR, ERBB2, ERBB3, ERBB4, PDGFRA, PDGFRB, FGFR1, FGFR2, FGFR3, FGFR4, FLT1, FLT4, KDR, NTRK1, NTRK3, MET, MST1R, RET)
EGFR group -> PLCG1/PLCG2
PLCG1/PLCG2 is linked to ITPR1/ITPR2 via D-myo-Inositol 1,4,5-trisphosphate
PLCG1/PLCG2 is linked to PRKCA/PRKCB/PRKCG via Diacylglycerol
F2R group (F2R, BDKRB1, BDKRB2, CHRM1, CHRM2, CHRM3, ADRA1A, ADRA1B, ADRA1D, HRH1, HTR2C, HTR2B, HTR2A, AGTR1, GRPR, CCKAR, CCKBR, CXCR4, EDNRA, NTSR1, TACR1, TACR2, AVPR1A, AVPR1B, OXTR, LHCGR, PTGER1, PTGER3, PTGFR, TBXA2R, PTAFR, TRHR, LTB4R2, CYSLTR2, GRM1, GRM5) -> GNAQ/GNA11
GNAQ/GNA11 -> PLCB3 group (PLCB3, PLCB2, PLCB4, PLCB1)
PLCB3 group is linked to ITPR1/ITPR2 via D-myo-Inositol 1,4,5-trisphosphate
PLCB3 group is linked to PRKCA/PRKCB/PRKCG via Diacylglycerol
PLCE1 is linked to ITPR1/ITPR2 via D-myo-Inositol 1,4,5-trisphosphate
PLCE1 is linked to PRKCA/PRKCB/PRKCG via Diacylglycerol
PLCE1 is linked to 3',5'-Cyclic AMP (relation type not given)
PLCZ1 is linked to ITPR1/ITPR2 via D-myo-Inositol 1,4,5-trisphosphate
PLCZ1 is linked to PRKCA/PRKCB/PRKCG via Diacylglycerol
CASQ1/CASQ2 --- the complex of TRDN + ASPH + RYR1/RYR2/RYR3
PTK2B is linked to Calcium cation (relation type not given)
CD38 is linked to RYR1/RYR2/RYR3 via Cyclic ADP-ribose
CD38 is linked to ATP and NADH (relation type not given)
CD38 is linked to TPCN1/TPCN2 via Nicotinic acid adenine dinucleotide phosphate
TPCN1/TPCN2 is linked to Calcium cation (relation type not given)
SPHK1/SPHK2 is linked to Sphingosine 1-phosphate (relation type not given)
1-Phosphatidyl-1D-myo-inositol 3,5-bisphosphate is linked to TPCN1/TPCN2 and MCOLN1/MCOLN2 (relation type not given)
MCOLN1/MCOLN2 is linked to Calcium cation (relation type not given)
ITPKA/ITPKB/ITPKC is linked to Calcium cation (relation type not given)

[Genes]
ASPH (115854987): aspartate beta-hydroxylase [K00476; EC 1.14.11.16]
PHKG2 (115861212): phosphorylase kinase gamma subunit [K00871; EC 2.7.11.19]
PHKG1 (115861257): phosphorylase kinase gamma subunit [K00871; EC 2.7.11.19]
MYLK2 (115839218): myosin-light-chain kinase [K00907; EC 2.7.11.18]
MYLK3 (115840278): myosin-light-chain kinase [K00907; EC 2.7.11.18]
MYLK4 (115866223): myosin-light-chain kinase [K00907; EC 2.7.11.18]
ITPKA (115845281): 1D-myo-inositol-triphosphate 3-kinase [K00911; EC 2.7.1.127]
ITPKB (115859475): 1D-myo-inositol-triphosphate 3-kinase [K00911; EC 2.7.1.127]
ITPKC (115862409): 1D-myo-inositol-triphosphate 3-kinase [K00911; EC 2.7.1.127]
PLCG1 (115845534): (RefSeq) 1-phosphatidylinositol 4,5-bisphosphate phosphodiesterase gamma-1 isoform X1 [K01116; EC 3.1.4.11]
CD38 (115857303): (RefSeq) ADP-ribosyl cyclase\/cyclic ADP-ribose hydrolase 1 isoform X1 [K01242; EC 3.2.2.6, 2.4.99.20]
115842197: calmodulin-like [K02183]
115849936: calmodulin-1-like [K02183]
115850276: calmodulin-1-like [K02183]
CALM2 (115854042): (RefSeq) calmodulin-2 isoform X2 [K02183]
CALM3 (115862264): (RefSeq) calmodulin-3 [K02183]
CALM1 (115867335): (RefSeq) calmodulin-1 [K02183]
CALML4 (138842553): (RefSeq) LOW QUALITY PROTEIN: calmodulin-like protein 4 [K02183]
NGF (115859791): nerve growth factor, beta [K02582]
PRKCA (115842743): (RefSeq) protein kinase C alpha type [K02677; EC 2.7.11.13]
NTRK1 (115844700): neurotrophic tyrosine kinase receptor type 1 [K03176; EC 2.7.10.1]
F2R (115846881): coagulation factor II (thrombin) receptor [K03914]
BDKRB1 (115867265): bradykinin receptor B1 [K03915]
BDKRB2 (115867267): bradykinin receptor B2 [K03916]
CHRM1 (115840366): muscarinic acetylcholine receptor M1 [K04129]
CHRM2 (115851719): muscarinic acetylcholine receptor M2 [K04130]
CHRM3 (115845728): muscarinic acetylcholine receptor M3 [K04131]
CHRM5 (115845898): muscarinic acetylcholine receptor M5 [K04133]
ADRA1A (115864922): adrenergic receptor alpha-1A [K04135]
ADRA1B (115844290): adrenergic receptor alpha-1B [K04136]
ADRA1D (115847571): adrenergic receptor alpha-1D [K04137]
ADRB1 (115844945): adrenergic receptor beta-1 [K04141]
ADRB2 (115847475): adrenergic receptor beta-2 [K04142]
ADRB3 (115867790): adrenergic receptor beta-3 [K04143]
DRD1 (115838724): dopamine receptor D1 [K04144]
HRH1 (115844105): histamine receptor H1 [K04149]
HRH2 (115838740): histamine receptor H2 [K04150]
HTR2C (115841615): 5-hydroxytryptamine receptor 2 [K04157]
HTR2B (115863491): 5-hydroxytryptamine receptor 2 [K04157]
HTR2A (115866624): 5-hydroxytryptamine receptor 2 [K04157]
HTR5A (115851616): 5-hydroxytryptamine receptor 5 [K04161]
HTR6 (115863494): 5-hydroxytryptamine receptor 6 [K04162]
HTR7 (115857770): 5-hydroxytryptamine receptor 7 [K04163]
AGTR1 (115862122): (RefSeq) type-1 angiotensin II receptor [K04166]
GRPR (115847915): gastrin-releasing peptide receptor [K04169]
CXCR4 (115867071): C-X-C chemokine receptor type 4 [K04189]
CCKAR (115839924): cholecystokinin A receptor [K04194]
CCKBR (115839505): cholecystokinin B receptor [K04195]
EDNRA (115864461): endothelin receptor type A [K04197]
NTSR1 (115844523): neurotensin receptor 1 [K04211]
TACR1 (115864153): tachykinin receptor 1 [K04222]
TACR2 (115856317): tachykinin receptor 2 [K04223]
AVPR1A (115858735): arginine vasopressin receptor 1A [K04226]
AVPR1B (115861870): arginine vasopressin receptor 1B [K04227]
OXTR (115844081): oxytocin receptor [K04229]
LHCGR (115854023): lutropin-choriogonadotropic hormone receptor [K04248]
PTGER1 (115865246): prostaglandin E receptor 1 [K04258]
PTGER3 (115858264): prostaglandin E receptor 3 [K04260]
PTGFR (115858296): prostaglandin F receptor [K04262]
TBXA2R (115846723): thromboxane A2 receptor [K04264]
ADORA2A (115841878): adenosine receptor A2a [K04266]
ADORA2B (115855787): adenosine receptor A2b [K04267]
PTAFR (115861592): platelet-activating factor receptor [K04279]
TRHR (115856667): thyrotropin-releasing hormone receptor [K04282]
LTB4R2 (115852162): leukotriene B4 receptor 2 [K04297]
CYSLTR2 (115866636): cysteinyl leukotriene receptor 2 [K04323]
CACNA1A (115865532): voltage-dependent calcium channel P/Q type alpha-1A [K04344]
PRKACB (115858306): protein kinase A [K04345; EC 2.7.11.11]
PRKACA (115865255): protein kinase A [K04345; EC 2.7.11.11]
PPP3CC (115840115): serine/threonine-protein phosphatase 2B catalytic subunit [K04348; EC 3.1.3.16]
PPP3CB (115856381): serine/threonine-protein phosphatase 2B catalytic subunit [K04348; EC 3.1.3.16]
PPP3CA (115858048): serine/threonine-protein phosphatase 2B catalytic subunit [K04348; EC 3.1.3.16]
EGF (115857342): epidermal growth factor [K04357]
FGF18 (115838736): (RefSeq) fibroblast growth factor 18 [K04358]
FGF17 (115840137): (RefSeq) fibroblast growth factor 17 isoform X1 [K04358]
FGF4 (115840344): (RefSeq) fibroblast growth factor 4 [K04358]
FGF3 (115840690): (RefSeq) fibroblast growth factor 3 [K04358]
FGF6 (115840943): (RefSeq) fibroblast growth factor 6 [K04358]
FGF7 (115845133): (RefSeq) fibroblast growth factor 7 [K04358]
FGF22 (115846671): (RefSeq) LOW QUALITY PROTEIN: fibroblast growth factor 22 [K04358]
FGF16 (115848728): (RefSeq) fibroblast growth factor 16 [K04358]
FGF8 (115858005): (RefSeq) fibroblast growth factor 8 isoform X1 [K04358]
FGF5 (115864426): (RefSeq) fibroblast growth factor 5 isoform X1 [K04358]
FGF10 (115866477): (RefSeq) fibroblast growth factor 10 [K04358]
FGF9 (115866588): (RefSeq) fibroblast growth factor 9 [K04358]
FGF20 (115867734): (RefSeq) fibroblast growth factor 20 [K04358]
PDGFA (115849594): (RefSeq) platelet-derived growth factor subunit A [K04359]
EGFR (115860975): epidermal growth factor receptor [K04361; EC 2.7.10.1]
FGFR1 (115840502): (RefSeq) fibroblast growth factor receptor 1 isoform X4 [K04362; EC 2.7.10.1]
PDGFRA (115865632): platelet-derived growth factor receptor alpha [K04363; EC 2.7.10.1]
NFATC1 (115859354): nuclear factor of activated T-cells, cytoplasmic 1 [K04446]
CAMK2A (115840758): calcium/calmodulin-dependent protein kinase (CaM kinase) II [K04515; EC 2.7.11.17]
CAMK2G (115856389): calcium/calmodulin-dependent protein kinase (CaM kinase) II [K04515; EC 2.7.11.17]
CAMK2D (115857192): calcium/calmodulin-dependent protein kinase (CaM kinase) II [K04515; EC 2.7.11.17]
CAMK2B (115860938): calcium/calmodulin-dependent protein kinase (CaM kinase) II [K04515; EC 2.7.11.17]
GRM1 (115851356): metabotropic glutamate receptor 1 [K04603]
GRM5 (115841683): metabotropic glutamate receptor 5 [K04604]
GNAS (115844532): guanine nucleotide-binding protein G(s) subunit alpha [K04632]
138842343: guanine nucleotide-binding protein G(s) subunit alpha [K04632]
GNAL (115842024): guanine nucleotide-binding protein G(olf) subunit alpha [K04633]
GNAQ (115863786): guanine nucleotide-binding protein G(q) subunit alpha [K04634]
GNA11 (115846684): guanine nucleotide-binding protein subunit alpha-11 [K04635]
SPHK1 (115842655): sphingosine kinase [K04718; EC 2.7.1.91]
SPHK2 (115862206): sphingosine kinase [K04718; EC 2.7.1.91]
CHRNA7 (115862733): nicotinic acetylcholine receptor alpha-7 [K04809]
CACNA1B (115842847): voltage-dependent calcium channel N type alpha-1B [K04849]
CACNA1C (115841104): voltage-dependent calcium channel L type alpha-1C [K04850]
CACNA1D (115858982): voltage-dependent calcium channel L type alpha-1D [K04851]
CACNA1E (115847609): voltage-dependent calcium channel R type alpha-1E [K04852]
CACNA1F (115847133): voltage-dependent calcium channel L type alpha-1F [K04853]
CACNA1G (115843636): voltage-dependent calcium channel T type alpha-1G [K04854]
CACNA1H (115861448): voltage-dependent calcium channel T type alpha-1H [K04855]
CACNA1I (115852774): voltage-dependent calcium channel T type alpha-1I [K04856]
CACNA1S (115845968): voltage-dependent calcium channel L type alpha-1S [K04857]
ITPR1 (115859112): inositol 1,4,5-triphosphate receptor type 1 [K04958]
ITPR2 (115839157): inositol 1,4,5-triphosphate receptor type 2 [K04959]
RYR1 (115862477): ryanodine receptor 1 [K04961]
RYR2 (115845757): ryanodine receptor 2 [K04962]
RYR3 (115845924): ryanodine receptor 3 [K04963]
MCOLN1 (115865122): mucolipin 1 [K04992]
MCOLN2 (115858314): mucolipin 2 [K04993]
ERBB2 (115843743): receptor tyrosine-protein kinase erbB-2 [K05083; EC 2.7.10.1]
ERBB3 (115858601): receptor tyrosine-protein kinase erbB-3 [K05084; EC 2.7.10.1]
ERBB4 (115851238): receptor tyrosine-protein kinase erbB-4 [K05085; EC 2.7.10.1]
PDGFRB (115840755): platelet-derived growth factor receptor beta [K05089; EC 2.7.10.1]
FGFR2 (115843444): (RefSeq) fibroblast growth factor receptor 2 isoform X1 [K05093; EC 2.7.10.1]
FGFR3 (115863670): fibroblast growth factor receptor 3 [K05094; EC 2.7.10.1]
FGFR4 (115847222): fibroblast growth factor receptor 4 [K05095; EC 2.7.10.1]
FLT1 (115866758): FMS-like tyrosine kinase 1 [K05096; EC 2.7.10.1]
FLT4 (115846214): FMS-like tyrosine kinase 4 [K05097; EC 2.7.10.1]
KDR (115865640): kinase insert domain protein receptor [K05098; EC 2.7.10.1]
MET (115853870): proto-oncogene tyrosine-protein kinase Met [K05099; EC 2.7.10.1]
MST1R (115858880): macrophage-stimulating 1 receptor [K05100; EC 2.7.10.1]
NTRK3 (115864701): neurotrophic tyrosine kinase, receptor type 3 [K05101; EC 2.7.10.1]
RET (115845745): proto-oncogene tyrosine-protein kinase Ret [K05126; EC 2.7.10.1]
GRIN1 (115842868): glutamate receptor ionotropic, NMDA 1 [K05208]
GRIN2A (115867575): glutamate receptor ionotropic, NMDA 2A [K05209]
GRIN2B (115844340): glutamate receptor ionotropic, NMDA 2B [K05210]
GRIN2C (115842594): glutamate receptor ionotropic, NMDA 2C [K05211]
GRIN2D (115862224): glutamate receptor ionotropic, NMDA 2D [K05212]
GRIN3A (115838710): glutamate receptor ionotropic, NMDA 3A [K05213]
GRIN3B (115846637): glutamate receptor ionotropic, NMDA 3B [K05214]
P2RX2 (115855138): P2X purinoceptor 2 [K05216]
P2RX3 (115857443): P2X purinoceptor 3 [K05217]
P2RX4 (115855260): P2X purinoceptor 4 [K05218]
P2RX5 (115855948): P2X purinoceptor 5 [K05219]
P2RX7 (115855264): P2X purinoceptor 7 [K05220]
P2RX6 (115841929): P2X purinoceptor 6 [K05221]
VEGFC (115838774): vascular endothelial growth factor C/D [K05449]
PDGFD (115841628): platelet derived growth factor C/D [K05450]
PDGFC (115858148): platelet derived growth factor C/D [K05450]
GDNF (115866520): glial cell derived neurotrophic factor [K05452]
HGF (115840849): (RefSeq) hepatocyte growth factor [K05460]
DRD5 (115857355): dopamine receptor D5 [K05840]
SLC8A3 (115852048): (RefSeq) sodium\/calcium exchanger 3 isoform X5 [K05849]
SLC8A1 (115854091): (RefSeq) sodium\/calcium exchanger 1 isoform X3 [K05849]
SLC8A2 (115862239): (RefSeq) sodium\/calcium exchanger 2 isoform X1 [K05849]
ATP2B2 (115844082): P-type Ca2+ transporter type 2B [K05850; EC 7.2.2.10]
ATP2B3 (115849293): P-type Ca2+ transporter type 2B [K05850; EC 7.2.2.10]
ATP2B1 (115853045): P-type Ca2+ transporter type 2B [K05850; EC 7.2.2.10]
ATP2B4 (115861716): P-type Ca2+ transporter type 2B [K05850; EC 7.2.2.10]
PLN (115851512): phospholamban [K05852]
ATP2A2 (115855265): P-type Ca2+ transporter type 2A [K05853; EC 7.2.2.10]
ATP2A3 (115855943): P-type Ca2+ transporter type 2A [K05853; EC 7.2.2.10]
ATP2A1 (115861147): P-type Ca2+ transporter type 2A [K05853; EC 7.2.2.10]
PLCD1 (115838894): (RefSeq) 1-phosphatidylinositol 4,5-bisphosphate phosphodiesterase delta-1 isoform X4 [K05857; EC 3.1.4.11]
PLCD4 (115848132): (RefSeq) 1-phosphatidylinositol 4,5-bisphosphate phosphodiesterase delta-4 isoform X1 [K05857; EC 3.1.4.11]
PLCD3 (115848282): (RefSeq) 1-phosphatidylinositol 4,5-bisphosphate phosphodiesterase delta-3 isoform X1 [K05857; EC 3.1.4.11]
PLCB3 (115840589): (RefSeq) 1-phosphatidylinositol 4,5-bisphosphate phosphodiesterase beta-3 [K05858; EC 3.1.4.11]
PLCB2 (115845249): (RefSeq) 1-phosphatidylinositol 4,5-bisphosphate phosphodiesterase beta-2 isoform X1 [K05858; EC 3.1.4.11]
PLCB4 (115861605): (RefSeq) 1-phosphatidylinositol 4,5-bisphosphate phosphodiesterase beta-4 isoform X1 [K05858; EC 3.1.4.11]
PLCB1 (115861608): (RefSeq) 1-phosphatidylinositol 4,5-bisphosphate phosphodiesterase beta-1 isoform X1 [K05858; EC 3.1.4.11]
PLCG2 (115856762): (RefSeq) 1-phosphatidylinositol 4,5-bisphosphate phosphodiesterase gamma-2 [K05859; EC 3.1.4.11]
PLCE1 (115857805): (RefSeq) 1-phosphatidylinositol 4,5-bisphosphate phosphodiesterase epsilon-1 [K05860; EC 3.1.4.11]
PLCZ1 (115844367): (RefSeq) 1-phosphatidylinositol 4,5-bisphosphate phosphodiesterase zeta-1 [K05861; EC 3.1.4.11]
VDAC1 (115860131): voltage-dependent anion channel protein 1 [K05862]
SLC25A4 (115839401): solute carrier family 25 (mitochondrial adenine nucleotide translocator), member 4/5/6/31 [K05863]
SLC25A6 (115842361): solute carrier family 25 (mitochondrial adenine nucleotide translocator), member 4/5/6/31 [K05863]
SLC25A5 (115848971): solute carrier family 25 (mitochondrial adenine nucleotide translocator), member 4/5/6/31 [K05863]
SLC25A31 (115857131): solute carrier family 25 (mitochondrial adenine nucleotide translocator), member 4/5/6/31 [K05863]
TNNC1 (115858965): troponin C, slow skeletal and cardiac muscles [K05865]
CAMK4 (115860252): calcium/calmodulin-dependent protein kinase IV [K05869; EC 2.7.11.17]
PTK2B (115864923): focal adhesion kinase 2 [K05871; EC 2.7.10.2]
PPP3R1 (115864050): serine/threonine-protein phosphatase 2B regulatory subunit [K06268]
PHKB (115840318): phosphorylase kinase alpha/beta subunit [K07190]
PHKA2 (115845656): phosphorylase kinase alpha/beta subunit [K07190]
PHKA1 (115849582): phosphorylase kinase alpha/beta subunit [K07190]
ADCY1 (115860958): adenylate cyclase 1 [K08041; EC 4.6.1.1]
ADCY2 (115853197): adenylate cyclase 2 [K08042; EC 4.6.1.1]
ADCY3 (115854254): adenylate cyclase 3 [K08043; EC 4.6.1.1]
ADCY4 (115852165): adenylate cyclase 4 [K08044; EC 4.6.1.1]
ADCY7 (115840303): adenylate cyclase 7 [K08047; EC 4.6.1.1]
ADCY8 (115863242): adenylate cyclase 8 [K08048; EC 4.6.1.1]
ADCY9 (115848149): adenylate cyclase 9 [K08049; EC 4.6.1.1]
TGFA (115864085): transforming growth factor, alpha [K08774]
CAMK1D (115842241): calcium/calmodulin-dependent protein kinase I [K08794; EC 2.7.11.17]
CAMK1 (115844071): calcium/calmodulin-dependent protein kinase I [K08794; EC 2.7.11.17]
CAMK1G (115861793): calcium/calmodulin-dependent protein kinase I [K08794; EC 2.7.11.17]
PPIF (115856430): peptidyl-prolyl isomerase F (cyclophilin D) [K09565; EC 5.2.1.8]
TNNC2 (115848228): troponin C, skeletal muscle [K12042]
NOS1 (115855307): nitric-oxide synthase, brain [K13240; EC 1.14.13.39]
NOS2 (115855718): nitric-oxide synthase, inducible [K13241; EC 1.14.13.39]
NOS3 (115851851): nitric-oxide synthase, endothelial [K13242; EC 1.14.13.39]
PDE1A (115849288): calcium/calmodulin-dependent 3',5'-cyclic nucleotide phosphodiesterase [K13755; EC 3.1.4.17]
PDE1C (115853803): calcium/calmodulin-dependent 3',5'-cyclic nucleotide phosphodiesterase [K13755; EC 3.1.4.17]
PDE1B (115858637): calcium/calmodulin-dependent 3',5'-cyclic nucleotide phosphodiesterase [K13755; EC 3.1.4.17]
TPCN2 (115840418): two pore calcium channel protein 2 [K14077]
VDAC2 (115856405): voltage-dependent anion channel protein 2 [K15040]
VDAC3 (115840865): voltage-dependent anion channel protein 3 [K15041]
115855244: calcium release-activated calcium channel protein 1 [K16056]
ORAI2 (115861337): calcium release-activated calcium channel protein 2 [K16057]
STIM1 (115839487): stromal interaction molecule 1 [K16059]
VEGFB (115840591): vascular endothelial growth factor B [K16858]
TPCN1 (115855327): two pore calcium channel protein 1 [K16896]
NFATC2 (115843233): nuclear factor of activated T-cells, cytoplasmic 2 [K17332]
NFATC3 (115856910): nuclear factor of activated T-cells, cytoplasmic 3 [K17333]
NFATC4 (115852166): nuclear factor of activated T-cells, cytoplasmic 4 [K17334]
PDGFB (115852784): (RefSeq) platelet-derived growth factor subunit B isoform X1 [K17386]
STIM2 (115839926): stromal interaction molecule 2 [K18196]
FGF1 (115844196): (RefSeq) fibroblast growth factor 1 isoform X1 [K18496]
FGF2 (115857144): (RefSeq) fibroblast growth factor 2 isoform X2 [K18497]
PRKCB (115861107): classical protein kinase C beta type [K19662; EC 2.7.11.13]
PRKCG (115847731): classical protein kinase C gamma type [K19663; EC 2.7.11.13]
MCU (115856362): calcium uniporter protein, mitochondrial [K20858]
FGF23 (115841067): (RefSeq) fibroblast growth factor 23 [K22428]
FGF21 (115862197): (RefSeq) fibroblast growth factor 21 [K22429]
SLN (115841820): sarcolipin [K22642]
MRLN (115845733): myoregulin [K22643]
MST1 (115858865): hepatocyte growth factor-like protein [K23441]
CASQ2 (115859949): calsequestrin 2 [K23445]
TRDN (115851553): triadin [K23449]
HRC (115862175): sarcoplasmic reticulum histidine-rich calcium-binding protein [K23450]
CASQ1 (115844625): calsequestrin 1 [K23468]
ARLN (115857092): another-regulin [K26467]
ERLN (115842626): endoregulin [K26468]
